Path2Models BMID000000141169: Novobiocin biosynthesis
Organism: Geobacter sp. (strain M21)
2 reactions and 4 genes.
The model assigns no subsystems; reactions are grouped by the KEGG pathway of their KEGG reaction, so a group may be only a fragment of its pathway. Arrows are two-way because the pipeline did not curate directions.

- 2-oxoglutarate + L-tyrosine zwitterion ⇌ 3-(4-hydroxyphenyl)pyruvate + L-glutamate in the intracellular. L-tyrosine:2-oxoglutarate aminotransferase (EC 2.6.1.1, 2.6.1.5, 2.6.1.57, 2.6.1.9), encoded by GM21_0961 or GM21_0220.
- prephenate + NAD(+) ⇌ NADH(2-) + CO(2) + 3-(4-hydroxyphenyl)pyruvate in the intracellular. Prephenate:NAD+ oxidoreductase(decarboxylating) (EC 1.3.1.12, 1.3.1.43, 1.3.1.52), encoded by GM21_0991 or MetaCyc_GHKM_1013_MONOMER.

Genes: GM21_0961, GM21_0220, GM21_0991, MetaCyc_GHKM_1013_MONOMER